Organism: Thermotoga petrophila RKU-10. Proteins placed by automatic annotation (unreviewed entries).

Member: aldose 1-epimerase (EC 5.1.3.3). Genes: Tnap_0912 (D2C7R6)
  alpha-D-glucose = beta-D-glucose [RHEA:10264]

Pathway: hexose metabolism (carbohydrate metabolism) in Thermotoga petrophila RKU-10.
